Valine, leucine and isoleucine degradation in Rhizobium oryziradicis N19
Subsystem of EMBL GEMs Rhizobium oryziradicis N19, a genome-scale metabolic model of Rhizobium oryziradicis N19. It holds 5 reactions and 2 genes.
The model file names no subsystems; reactions are grouped by the subsystem or pathway that their identifiers have in BiGG, VMH, KEGG or MetaCyc, so a group may be only a fragment of its pathway.

1. 3-hydroxyacyl-CoA dehydratase (3-hydroxyisobutyryl-CoA) (mitochondria), EC 4.2.1.17
   H2O + 2-Methylprop-2-enoyl-CoA → (S)-3-Hydroxyisobutyryl-CoA  (cytosol)

2. 2 Methylprop 2 enoyl CoA  2 Methylbut 2 enoyl CoA, EC 4.2.1.17
   H2O + Trans-2-Methylbut-2-enoyl-CoA ⇌ (S)-3-Hydroxy-2-methylbutyryl-CoA  (cytosol)
   Genes: WP_075640988.1

3. 3 hydroxyacyl CoA dehydrogenase  2 Methylacetoacetyl CoA, EC 1.1.1.35
   NAD+ + (S)-3-Hydroxy-2-methylbutyryl-CoA ⇌ H+ + NADH + 2-Methyl-3-acetoacetyl-CoA  (cytosol)

4. 2-Methylacetyl-CoA thiolase, EC 2.3.1.9
   CoA + 2-Methyl-3-acetoacetyl-CoA → Acetyl-CoA + Propanoyl-CoA  (cytosol)
   Genes: WP_075641341.1

5. 2-oxoisovalerate dehydrogenase (acylating; 3-methyl-2-oxopentanoate), EC 1.2.1.25
   (S)-3-Methyl-2-oxopentanoate + CoA + NAD+ → CO2 + NADH + 2-Methylbutanoyl-CoA  (cytosol)